# Protein translocation > mitochondrion > outer mitochondrion membrane TOM translocation system > component Tom5

Organism: Helianthus annuus
Source: MapMan bin assignment (PLAZA 5.0)

Genes assigned to this bin (2):
- HanXRQChr02g0044781
- HanXRQChr04g0110041

Identifier: 23.2.1.1
Parent bin: Protein translocation > mitochondrion > outer mitochondrion membrane TOM translocation system
